Organism: Arabidopsis thaliana
Source: MapMan bin assignment (PLAZA 5.0)

Genes assigned to this bin (2):
- AT1G66070 (Translation initiation factor eIF3 subunit)
- AT5G37475 (Translation initiation factor eIF3 subunit)

MapMan bin: Protein biosynthesis > translation initiation > Pre-Initiation Complex (PIC) module > eIF3 mRNA-to-PIC binding complex > component eIF3j
Identifier: 17.4.1.3.10
Parent bin: Protein biosynthesis > translation initiation > Pre-Initiation Complex (PIC) module > eIF3 mRNA-to-PIC binding complex
